Threonine and Lysine Metabolism in Caulobacter henricii CB4
Subsystem of EMBL GEMs Caulobacter henricii CB4, a genome-scale metabolic model of Caulobacter henricii CB4. It holds 13 reactions and 18 genes.
The model file names no subsystems; reactions are grouped by the subsystem or pathway that their identifiers have in BiGG, VMH, KEGG or MetaCyc, so a group may be only a fragment of its pathway.

1. Aspartate kinase (ASPK), EC 2.7.2.4
   L-Aspartate + ATP <-> 4-Phospho-L-aspartate + ADP  (cytosol)
   Genes: WP_062144276.1

2. Aspartate-semialdehyde dehydrogenase (ASAD), EC 1.2.1.11
   L-Aspartate 4-semialdehyde + Nicotinamide adenine dinucleotide phosphate + Phosphate <-> 4-Phospho-L-aspartate + H+ + Nicotinamide adenine dinucleotide phosphate - reduced  (cytosol)
   Genes: WP_062142870.1 or WP_062143079.1

3. L-allo-threonine dehydrogenase (ATHRDHr), EC 1.1.1.381
   L-Allo-threonine + Nicotinamide adenine dinucleotide phosphate <-> L-2-Amino-3-oxobutanoate + H+ + Nicotinamide adenine dinucleotide phosphate - reduced  (cytosol)
   Genes: WP_062150235.1

4. Homoserine dehydrogenase (NADPH) (HSDy), EC 1.1.1.3
   L-Homoserine + Nicotinamide adenine dinucleotide phosphate <-> L-Aspartate 4-semialdehyde + H+ + Nicotinamide adenine dinucleotide phosphate - reduced  (cytosol)
   Genes: WP_062146804.1

5. Dihydrodipicolinate synthase (DHDPS)
   L-Aspartate 4-semialdehyde + Pyruvate -> 2,3-Dihydrodipicolinate + H+ + 2 H2O  (cytosol)
   Genes: WP_062145321.1 or WP_062145674.1

6. Dihydrodipicolinate reductase (NADPH) (DHDPRy), EC 1.3.1.26
   2,3-Dihydrodipicolinate + H+ + Nicotinamide adenine dinucleotide phosphate - reduced -> Nicotinamide adenine dinucleotide phosphate + 2,3,4,5-Tetrahydrodipicolinate  (cytosol)
   Genes: WP_062142769.1

7. Tetrahydrodipicolinate succinylase (THDPS), EC 2.3.1.117
   H2O + Succinyl-CoA + 2,3,4,5-Tetrahydrodipicolinate -> Coenzyme A + N-Succinyl-2-L-amino-6-oxoheptanedioate  (cytosol)
   Genes: WP_062149886.1 or WP_062150546.1

8. Succinyldiaminopimelate transaminase (SDPTA), EC 2.6.1.17
   2-Oxoglutarate + N-Succinyl-LL-2,6-diaminoheptanedioate <-> L-Glutamate + N-Succinyl-2-L-amino-6-oxoheptanedioate  (cytosol)
   Genes: WP_062144026.1 or WP_084745926.1

9. Homoserine kinase (HSK), EC 2.7.1.39
   ATP + L-Homoserine -> ADP + H+ + O-Phospho-L-homoserine  (cytosol)
   Genes: WP_062143243.1

10. Threonine synthase (THRS), EC 4.2.3.1
   H2O + O-Phospho-L-homoserine -> Phosphate + L-Threonine  (cytosol)
   Genes: WP_062143146.1

11. Succinyl-diaminopimelate desuccinylase (SDPDS), EC 3.5.1.18
   H2O + N-Succinyl-LL-2,6-diaminoheptanedioate -> LL-2,6-Diaminoheptanedioate + Succinate  (cytosol)
   Genes: WP_062146121.1 or WP_062149898.1

12. Diaminopimelate epimerase (DAPE), EC 5.1.1.7
   LL-2,6-Diaminoheptanedioate <-> Meso-2,6-Diaminoheptanedioate  (cytosol)
   Genes: WP_062150792.1

13. Diaminopimelate decarboxylase (DAPDC), EC 4.1.1.20
   Meso-2,6-Diaminoheptanedioate + H+ -> CO2 + L-Lysine  (cytosol)
   Genes: WP_062147131.1